Pathway: Ubiquinone and other terpenoid-quinone biosynthesis - Asaia bogorensis
KEGG pathway abg00130
Organism: Asaia bogorensis (Prokaryotes > Bacteria > Alphaproteobacteria > Asaia)
Genes are placed on KEGG's reference pathway by orthology. The organism may not use every step.
Class: Metabolism > Metabolism of cofactors and vitamins

Ubiquinone (UQ), also called coenzyme Q, and plastoquinone (PQ) are electron carriers in oxidative phosphorylation and photosynthesis, respectively. The quinoid nucleus of ubiquinone is derived from the shikimate pathway; 4-hydroxybenzoate is directly formed from chorismate in bacteria, while it can be formed from either chorismate or tyrosine in yeast. The following biosynthesis of terpenoid moiety involves reactions of prenylation, decarboxylation, and three hydroxylations alternating with three methylations. The order of these reactions are somewhat different between bacteria and yeast. Phylloquinone (vitamin K1), menaquinone (vitamin K2), and tocopherol (vitamin E) are fat-soluble vitamins. Phylloquinone is a compound present in all photosynthetic plants serving as a cofactor for photosystem I-mediated electron transport. Menaquinone is an obligatory component of the electron-transfer pathway in bacteria.

## Ubiquinone biosynthesis, prokaryotes, chorismate (+ polyprenyl-PP) => ubiquinol (module M00117, partly present)
(1) Chorismate <=> 4-Hydroxybenzoate. Reaction R01302. No gene is listed for this step.
(2) 4-Hydroxybenzoate + all-trans-Polyprenyl diphosphate => 4-Hydroxy-3-polyprenylbenzoate. all-trans-Polyprenyl diphosphate + 4-Hydroxybenzoate <=> 4-Hydroxy-3-polyprenylbenzoate + Diphosphate (R05000, EC 2.5.1.39). Catalysed by 4-hydroxybenzoate polyprenyltransferase: ubiA (Asbog_01685).
(3) 4-Hydroxy-3-polyprenylbenzoate => 2-Polyprenylphenol. Reaction R04985. No gene is listed for this step.
(4) 2-Polyprenylphenol => 2-Polyprenyl-6-hydroxyphenol. Reaction R08768. No gene is listed for this step.
(5) 2-Polyprenyl-6-hydroxyphenol => 2-Polyprenyl-6-methoxyphenol. 2-Polyprenyl-6-hydroxyphenol + S-Adenosyl-L-methionine <=> 2-Polyprenyl-6-methoxyphenol + S-Adenosyl-L-homocysteine (R08769, EC 2.1.1.222). Catalysed by 2-polyprenyl-6-hydroxyphenyl methylase / 3-demethylubiquinone-9 3-methyltransferase: ubiG (Asbog_01160).
(6) 2-Polyprenyl-6-methoxyphenol => 2-Methoxy-6-all-trans-polyprenyl-1,4-benzoquinol. 2-Polyprenyl-6-methoxyphenol + Oxygen <=> 2-Methoxy-6-all-trans-polyprenyl-1,4-benzoquinol + H2O (R12658, EC 1.14.13.-). Catalysed by 2-octaprenyl-6-methoxyphenol hydroxylase: Asbog_00473.
(7) 2-Methoxy-6-all-trans-polyprenyl-1,4-benzoquinol => 5-Methoxy-2-methyl-3-(all-trans-polyprenyl)benzene-1,4-diol. S-Adenosyl-L-methionine + 2-Methoxy-6-all-trans-polyprenyl-1,4-benzoquinol <=> S-Adenosyl-L-homocysteine + 5-Methoxy-2-methyl-3-(all-trans-polyprenyl)benzene-1,4-diol (R09737, EC 2.1.1.201). Catalysed by demethylmenaquinone methyltransferase / 2-methoxy-6-polyprenyl-1,4-benzoquinol methylase: Asbog_01209.
(8) 5-Methoxy-2-methyl-3-(all-trans-polyprenyl)benzene-1,4-diol => 3-Demethylubiquinol. Reaction R12067. No gene is listed for this step.
(9) 3-Demethylubiquinol => Ubiquinol. S-Adenosyl-L-methionine + 3-Demethylubiquinol <=> S-Adenosyl-L-homocysteine + Ubiquinol (R12657, EC 2.1.1.64). Catalysed by 2-polyprenyl-6-hydroxyphenyl methylase / 3-demethylubiquinone-9 3-methyltransferase: ubiG.

## Further reactions
Demethylmenaquinol => Menaquinol. Demethylmenaquinol + S-Adenosyl-L-methionine <=> Menaquinol + S-Adenosyl-L-homocysteine (R09736, EC 2.1.1.163). Catalysed by demethylmenaquinone methyltransferase / 2-methoxy-6-polyprenyl-1,4-benzoquinol methylase: Asbog_01209.
2-Polyprenyl-6-methoxyphenol + Oxygen <=> 2-Polyprenyl-6-methoxy-1,4-benzoquinone + H2O (R08773, EC 1.14.13.-). Catalysed by 2-octaprenyl-6-methoxyphenol hydroxylase: Asbog_00473.
2-Polyprenyl-6-methoxy-1,4-benzoquinone + S-Adenosyl-L-methionine <=> 2-Polyprenyl-3-methyl-6-methoxy-1,4-benzoquinone + S-Adenosyl-L-homocysteine (R08774). Catalysed by demethylmenaquinone methyltransferase / 2-methoxy-6-polyprenyl-1,4-benzoquinol methylase: Asbog_01209.

## Compounds on the reference map, across all species
L-Tyrosine; 4-Hydroxybenzoate; p-Coumaroyl-CoA; Chorismate; Geranyl diphosphate; Geranylgeranyl diphosphate; Ubiquinol; Ubiquinone; trans-Cinnamate; Homogentisate; 4-Coumarate; Menaquinone; Isochorismate; 3-(4-Hydroxyphenyl)pyruvate; Phylloquinone; alpha-Tocopherol; gamma-Tocopherol; 2-Succinylbenzoate; 4-Hydroxybenzoyl-CoA; 2-Succinylbenzoyl-CoA; Phylloquinol; 1,4-Dihydroxy-2-naphthoate; (R)-3-(4-Hydroxyphenyl)lactate; 4-(beta-D-Glucosyloxy)benzoate; all-trans-Nonaprenyl diphosphate; Phytyl diphosphate; 2-Polyprenylphenol; (1R,6R)-6-Hydroxy-2-succinylcyclohexa-2,4-diene-1-carboxylate; Menaquinol; all-trans-Polyprenyl diphosphate; 4-Hydroxy-3-polyprenylbenzoate; Vitamin K1 epoxide; Spirodilactone; Geranylhydroquinone; 2-Phytyl-1,4-naphthoquinone; delta-Tocopherol; beta-Tocopherol; alpha-Tocotrienol; beta-Tocotrienol; gamma-Tocotrienol; delta-Tocotrienol; 1,4-Dihydroxy-2-naphthoyl-CoA; 2-Methyl-6-phytylquinol; 2,3-Dimethyl-5-phytylquinol; 2-Succinyl-5-enolpyruvyl-6-hydroxy-3-cyclohexene-1-carboxylate; Plastoquinol-9; Futalosine; Dehypoxanthine futalosine; Cyclic dehypoxanthine futalosine; 1,4-Dihydroxy-6-naphthoate; Shikonin; 2-Polyprenyl-6-hydroxyphenol; 2-Polyprenyl-6-methoxyphenol; 3,4-Dihydroxy-5-polyprenylbenzoate; 3-Methoxy-4-hydroxy-5-polyprenylbenzoate; 2-Polyprenyl-3-methyl-6-methoxy-1,4-benzoquinone; 2-Polyprenyl-3-methyl-5-hydroxy-6-methoxy-1,4-benzoquinone; 2-Methyl-6-solanyl-1,4-benzoquinol; Geranyl-hydroxybenzoate; 3''-Hydroxy-geranylhydroquinone; Deoxyshikonin; Dihydroechinofuran; Dihydroshikonofuran; Demethylmenaquinol; 2-Methoxy-6-all-trans-polyprenyl-1,4-benzoquinol; 5-Methoxy-2-methyl-3-(all-trans-polyprenyl)benzene-1,4-diol; 2,3-Epoxymenaquinone; 6-Geranylgeranyl-2-methylbenzene-1,4-diol; 6-Geranylgeranyl-2,3-dimethylbenzene-1,4-diol; 3-[(1-Carboxyvinyl)oxy]benzoate; 6-Amino-6-deoxyfutalosine; Demethylphylloquinol; 3-Demethylubiquinol; 2-Carboxy-1,4-naphthoquinone

## Related pathways
Oxidative phosphorylation; Phenylalanine, tyrosine and tryptophan biosynthesis; Terpenoid backbone biosynthesis
